# Os01g0803200
Organism: Oryza sativa Japonica Group
Protein name: Cysteine proteinase inhibitor 1

Receptors in cell-cell communication lists:
- Os08g0545200: listed by PlantPhoneDB; from orthologs